Aromatic amino acid biosynthesis in Croceibacterium atlanticum 26DY36

Genome GCF_001008165.2 (Alphaproteobacteria); 17 of 23 orthologous groups present.

- AroG2, 3-deoxy-D-arabino-heptulosonate 7-phosphate (DAHP) synthase (COG3200; EC 2.5.1.54): WYH_RS05980 (WP_046903116.1, 457 aa)
- AroB, 3-dehydroquinate synthetase (COG0337; EC 4.2.3.4): WYH_RS03575 (WP_046902746.1, 369 aa)
- AroQ, 3-dehydroquinate dehydratase (COG0757; EC 4.2.1.10): WYH_RS04345 (WP_046902860.1, 144 aa)
- AroE, Shikimate 5-dehydrogenase (COG0169; EC 1.1.1.25): WYH_RS11280 (WP_046903911.1, 285 aa)
- AroK, Shikimate kinase (COG0703; EC 2.7.1.71): WYH_RS03570 (WP_179945429.1, 189 aa)
- AroA, 5-enolpyruvylshikimate-3-phosphate synthase (COG0128; EC 2.5.1.19): WYH_RS01030 (WP_046904680.1, 438 aa)
- AroC, Chorismate synthase (COG0082; EC 4.2.3.5): WYH_RS08010 (WP_046903425.1, 355 aa)
- PheA, Chorismate mutase (COG1605; EC 5.4.99.5): WYH_RS04275 (WP_046902851.1, 102 aa)
- PheA2, Prephenate dehydratase (COG0077; EC 4.2.1.51): WYH_RS07905 (WP_046903409.1, 297 aa)
- TyrA, Prephenate dehydrogenase (COG0287; EC 1.3.1.12): WYH_RS13595 (WP_046904260.1, 302 aa)
- TrpE, Anthranilate/para-aminobenzoate synthases component I (COG0147): WYH_RS02955 (WP_046902646.1, 500 aa), WYH_RS10230 (WP_046903753.1, 600 aa)
- PabA, Anthranilate/para-aminobenzoate synthase component II (glutamine amidotransferase) (COG0512): WYH_RS02960 (WP_046902647.1, 199 aa)
- TrpD, Anthranilate phosphoribosyltransferase glycosyltransferase domain (COG0547; EC 2.4.2.18): WYH_RS02965 (WP_046902648.1, 330 aa)
- TrpF, Phosphoribosylanthranilate isomerase (COG0135; EC 5.3.1.24): WYH_RS00925 (WP_082347706.1, 211 aa)
- TrpC, Indole-3-glycerol phosphate synthase (COG0134; EC 4.1.1.48): WYH_RS02970 (WP_046902649.1, 262 aa)
- TrpA, Tryptophan synthase alpha chain (COG0159; EC 4.2.1.20): WYH_RS00915 (WP_046902331.1, 263 aa)
- TrpB, Tryptophan synthase beta chain (COG0133; EC 4.2.1.20): WYH_RS00920 (WP_046902332.1, 405 aa)
Not found in this genome: AroGA (COG2876), AroG1 (COG0722), AroD (COG0710), AroK2 (COG1685), AroH (COG4401), TrpB2 (COG1350)
